# Vitamin B6 metabolism - Salmo trutta (river trout)
KEGG pathway stru00750
Organism: Salmo trutta (river trout) (Eukaryotes > Animals > Fishes > other Teleostei)
Projected from a reference pathway through KEGG orthologs, so not all of it need apply to this organism.
Class: Metabolism > Metabolism of cofactors and vitamins

[Reactions]
- 2-Oxo-3-hydroxy-4-phosphobutanoate <=> O-Phospho-4-hydroxy-L-threonine. O-Phospho-4-hydroxy-L-threonine + 2-Oxoglutarate <=> 2-Oxo-3-hydroxy-4-phosphobutanoate + L-Glutamate (R05085, EC 2.6.1.52). Catalysed by phosphoserine aminotransferase: psat1 (115200666).
- Pyridoxine phosphate => Pyridoxal phosphate. Pyridoxine phosphate + Oxygen <=> Hydrogen peroxide + Pyridoxal phosphate (R00278, EC 1.4.3.5). Catalysed by pyridoxamine 5'-phosphate oxidase: pnpo (115158542), 115201043.
- Pyridoxal => Pyridoxal phosphate. ATP + Pyridoxal <=> ADP + Pyridoxal phosphate (R00174, EC 2.7.1.35). Catalysed by pyridoxine kinase: 115195947.
- Pyridoxal phosphate => Pyridoxal. Pyridoxal phosphate + H2O <=> Pyridoxal + Orthophosphate (R00173, EC 3.1.3.74). Catalysed by pyridoxal phosphatase: pdxp (115159086).
- Pyridoxal => 4-Pyridoxate. Pyridoxal + Oxygen + H2O <=> 4-Pyridoxate + Hydrogen peroxide (R01709, EC 1.2.3.1). Catalysed by aldehyde oxidase: aox6 (115179813), aox5 (115195969).
- Pyridoxine <=> Pyridoxal. Pyridoxine + Oxygen <=> Pyridoxal + Hydrogen peroxide (R01711, EC 1.4.3.5). Catalysed by pyridoxamine 5'-phosphate oxidase: pnpo, 115201043.
- Pyridoxine => Pyridoxine phosphate. ATP + Pyridoxine <=> ADP + Pyridoxine phosphate (R01909, EC 2.7.1.35). Catalysed by pyridoxine kinase: 115195947.
- Pyridoxine phosphate => Pyridoxine. Pyridoxine + Orthophosphate <=> Pyridoxine phosphate + H2O (R01911, EC 3.1.3.74). Catalysed by pyridoxal phosphatase: pdxp.
- Pyridoxamine phosphate => Pyridoxal phosphate. Pyridoxamine phosphate + H2O + Oxygen <=> Pyridoxal phosphate + Ammonia + Hydrogen peroxide (R00277, EC 1.4.3.5). Catalysed by pyridoxamine 5'-phosphate oxidase: pnpo, 115201043.
- Pyridoxamine <=> Pyridoxal. Pyridoxamine + H2O + Oxygen <=> Pyridoxal + Ammonia + Hydrogen peroxide (R01710, EC 1.4.3.5). Catalysed by pyridoxamine 5'-phosphate oxidase: pnpo, 115201043.
- Pyridoxamine => Pyridoxamine phosphate. ATP + Pyridoxamine <=> ADP + Pyridoxamine phosphate (R02493, EC 2.7.1.35). Catalysed by pyridoxine kinase: 115195947.
- Pyridoxamine phosphate => Pyridoxamine. Pyridoxamine + Orthophosphate <=> Pyridoxamine phosphate + H2O (R02494, EC 3.1.3.74). Catalysed by pyridoxal phosphatase: pdxp.
